MapMan bin: RNA processing > RNA surveillance > exosome complex > associated co-factor activities
Species: Aquilegia oxysepala
Database: MapMan bin assignment (PLAZA 5.0)
Identifier: 16.4.1.2
Parent bin: RNA processing > RNA surveillance > exosome complex
Child terms with annotated genes: RNA processing > RNA surveillance > exosome complex > associated co-factor activities > exoribonuclease (RRP6L) (3); RNA processing > RNA surveillance > exosome complex > associated co-factor activities > exoribonuclease (Dis3/RRP44) (1); RNA processing > RNA surveillance > exosome complex > associated co-factor activities > Nuclear Exosome Targeting (NEXT) activation complex (4); RNA processing > RNA surveillance > exosome complex > associated co-factor activities > RNA degradation surveillance factor (SOP1) (2); RNA processing > RNA surveillance > exosome complex > associated co-factor activities > poly(A) RNA polymerase (TRF4) (1); RNA processing > RNA surveillance > exosome complex > associated co-factor activities > SUPERKILLER (SKI) regulation complex (5); RNA processing > RNA surveillance > exosome complex > associated co-factor activities > regulatory cofactor (RST1) (1); RNA processing > RNA surveillance > exosome complex > associated co-factor activities > regulatory cofactor (RIPR) (1)

RNA processing > RNA surveillance > exosome complex > associated co-factor activities > exoribonuclease (RRP6L) (3):
Aqoxy1G00536, Aqoxy1G02138, Aqoxy2G00589

RNA processing > RNA surveillance > exosome complex > associated co-factor activities > exoribonuclease (Dis3/RRP44) (1):
Aqoxy6G01571

RNA processing > RNA surveillance > exosome complex > associated co-factor activities > Nuclear Exosome Targeting (NEXT) activation complex (4):
Aqoxy5G01863, Aqoxy2G00826, Aqoxy3G00424, Aqoxy7G02671

RNA processing > RNA surveillance > exosome complex > associated co-factor activities > RNA degradation surveillance factor (SOP1) (2):
Aqoxy1G01609, Aqoxy6G00305

RNA processing > RNA surveillance > exosome complex > associated co-factor activities > poly(A) RNA polymerase (TRF4) (1):
Aqoxy4G00819

RNA processing > RNA surveillance > exosome complex > associated co-factor activities > SUPERKILLER (SKI) regulation complex (5):
Aqoxy1G00722, Aqoxy1G03258, Aqoxy6G02767, Aqoxy7G02538, Aqoxy7G03996

RNA processing > RNA surveillance > exosome complex > associated co-factor activities > regulatory cofactor (RST1) (1):
Aqoxy3G01154

RNA processing > RNA surveillance > exosome complex > associated co-factor activities > regulatory cofactor (RIPR) (1):
Aqoxy1G02297
